Aqcoe3G439300 targets
Aquilegia coerulea, PlantRegMap

Method: promoter scan with the factor's binding motif, no further support

Genes with the motif in their promoter (383):
Aqcoe0017s0005, Aqcoe1G002300, Aqcoe1G004700, Aqcoe1G010400, Aqcoe1G020000, Aqcoe1G020800, Aqcoe1G039400, Aqcoe1G054100, Aqcoe1G056000, Aqcoe1G057400, Aqcoe1G071300, Aqcoe1G080800, Aqcoe1G092000, Aqcoe1G094300, Aqcoe1G100900, Aqcoe1G103200, Aqcoe1G105600, Aqcoe1G115300, Aqcoe1G137300, Aqcoe1G138300, Aqcoe1G138400, Aqcoe1G138900, Aqcoe1G139500, Aqcoe1G151300, Aqcoe1G165000,
Aqcoe1G203200, Aqcoe1G207400, Aqcoe1G212200, Aqcoe1G212300, Aqcoe1G214800, Aqcoe1G215600, Aqcoe1G228000, Aqcoe1G236500, Aqcoe1G257000, Aqcoe1G265900, Aqcoe1G277900, Aqcoe1G288300, Aqcoe1G307400, Aqcoe1G308200, Aqcoe1G312900, Aqcoe1G314900, Aqcoe1G318700, Aqcoe1G321000, Aqcoe1G321200, Aqcoe1G321500, Aqcoe1G342900, Aqcoe1G373800, Aqcoe1G378000, Aqcoe1G384600, Aqcoe1G393600,
Aqcoe1G397500, Aqcoe1G400800, Aqcoe1G401300, Aqcoe1G404800, Aqcoe1G405900, Aqcoe1G418500, Aqcoe1G421500, Aqcoe1G423600, Aqcoe1G437400, Aqcoe1G437500, Aqcoe1G438900, Aqcoe1G439700, Aqcoe1G460700, Aqcoe1G473200, Aqcoe1G474200, Aqcoe1G483100, Aqcoe1G484100, Aqcoe2G010900, Aqcoe2G030900, Aqcoe2G034100, Aqcoe2G040000, Aqcoe2G040100, Aqcoe2G050900, Aqcoe2G068700, Aqcoe2G074400,
Aqcoe2G100500, Aqcoe2G104200, Aqcoe2G108300, Aqcoe2G125200, Aqcoe2G125400, Aqcoe2G138900, Aqcoe2G141600, Aqcoe2G151800, Aqcoe2G157100, Aqcoe2G157300, Aqcoe2G202800, Aqcoe2G215500, Aqcoe2G218300, Aqcoe2G222500, Aqcoe2G222800, Aqcoe2G223400, Aqcoe2G227900, Aqcoe2G230800, Aqcoe2G242000, Aqcoe2G261100, Aqcoe2G267200, Aqcoe2G269300, Aqcoe2G310100, Aqcoe2G314900, Aqcoe2G327900,
Aqcoe2G339000, Aqcoe2G342700, Aqcoe2G363800, Aqcoe2G368600, Aqcoe2G369100, Aqcoe2G373800, Aqcoe2G373900, Aqcoe2G374700, Aqcoe2G384700, Aqcoe2G385500, Aqcoe2G391400, Aqcoe2G391600, Aqcoe2G410200, Aqcoe2G410300, Aqcoe2G423600, Aqcoe2G424200, Aqcoe3G022200, Aqcoe3G024100, Aqcoe3G025000, Aqcoe3G025700, Aqcoe3G029400, Aqcoe3G029500, Aqcoe3G039600, Aqcoe3G042900, Aqcoe3G044600,
Aqcoe3G046300, Aqcoe3G047200, Aqcoe3G097700, Aqcoe3G105800, Aqcoe3G117600, Aqcoe3G122500, Aqcoe3G137600, Aqcoe3G137700, Aqcoe3G139100, Aqcoe3G143900, Aqcoe3G149600, Aqcoe3G157200, Aqcoe3G158600, Aqcoe3G160900, Aqcoe3G192000, Aqcoe3G194100, Aqcoe3G194200, Aqcoe3G197600, Aqcoe3G213300, Aqcoe3G224200, Aqcoe3G225000, Aqcoe3G225100, Aqcoe3G228700, Aqcoe3G229400, Aqcoe3G235600,
Aqcoe3G238400, Aqcoe3G239300, Aqcoe3G242800, Aqcoe3G257400, Aqcoe3G260400, Aqcoe3G260700, Aqcoe3G268400, Aqcoe3G269700, Aqcoe3G273300, Aqcoe3G288000, Aqcoe3G305200, Aqcoe3G306900, Aqcoe3G310300, Aqcoe3G311200, Aqcoe3G341100, Aqcoe3G341300, Aqcoe3G344900, Aqcoe3G348800, Aqcoe3G348900, Aqcoe3G350100, Aqcoe3G355200, Aqcoe3G355800, Aqcoe3G369000, Aqcoe3G379200, Aqcoe3G382900,
Aqcoe3G383000, Aqcoe3G398400, Aqcoe3G398600, Aqcoe3G401400, Aqcoe3G401600, Aqcoe3G401700, Aqcoe3G408400, Aqcoe3G410900, Aqcoe3G418900, Aqcoe3G428600, Aqcoe4G004000, Aqcoe4G011900, Aqcoe4G047900, Aqcoe4G071500, Aqcoe4G073100, Aqcoe4G077100, Aqcoe4G090200, Aqcoe4G100700, Aqcoe4G101200, Aqcoe4G139100, Aqcoe4G154900, Aqcoe4G172200, Aqcoe4G183200, Aqcoe4G188700, Aqcoe4G229100,
Aqcoe4G235500, Aqcoe4G240200, Aqcoe4G257000, Aqcoe4G269700, Aqcoe4G281100, Aqcoe4G282600, Aqcoe4G289300, Aqcoe4G291600, Aqcoe4G298000, Aqcoe4G299100, Aqcoe4G302500, Aqcoe4G311500, Aqcoe5G001400, Aqcoe5G010500, Aqcoe5G030400, Aqcoe5G042700, Aqcoe5G054100, Aqcoe5G057800, Aqcoe5G065300, Aqcoe5G066600, Aqcoe5G066700, Aqcoe5G071900, Aqcoe5G081500, Aqcoe5G093600, Aqcoe5G093700,
Aqcoe5G095500, Aqcoe5G109200, Aqcoe5G123300, Aqcoe5G126200, Aqcoe5G127100, Aqcoe5G129000, Aqcoe5G131600, Aqcoe5G151100, Aqcoe5G153000, Aqcoe5G162600, Aqcoe5G170200, Aqcoe5G185300, Aqcoe5G190400, Aqcoe5G193200, Aqcoe5G200500, Aqcoe5G206700, Aqcoe5G206800, Aqcoe5G219500, Aqcoe5G231100, Aqcoe5G245400, Aqcoe5G250600, Aqcoe5G263100, Aqcoe5G265600, Aqcoe5G282400, Aqcoe5G286300,
Aqcoe5G288300, Aqcoe5G288500, Aqcoe5G289500, Aqcoe5G293800, Aqcoe5G295200, Aqcoe5G307300, Aqcoe5G310000, Aqcoe5G313900, Aqcoe5G320200, Aqcoe5G330000, Aqcoe5G332500, Aqcoe5G338000, Aqcoe5G377200, Aqcoe5G384600, Aqcoe5G388300, Aqcoe5G390700, Aqcoe5G395800, Aqcoe5G406800, Aqcoe5G425100, Aqcoe5G449100, Aqcoe5G467300, Aqcoe5G473900, Aqcoe6G004300, Aqcoe6G005800, Aqcoe6G010700,
Aqcoe6G019300, Aqcoe6G037100, Aqcoe6G037200, Aqcoe6G040200, Aqcoe6G042700, Aqcoe6G042800, Aqcoe6G044100, Aqcoe6G053100, Aqcoe6G054700, Aqcoe6G060200, Aqcoe6G076000, Aqcoe6G081900, Aqcoe6G085900, Aqcoe6G099600, Aqcoe6G101900, Aqcoe6G102200, Aqcoe6G105500, Aqcoe6G111900, Aqcoe6G128000, Aqcoe6G130000, Aqcoe6G134400, Aqcoe6G139900, Aqcoe6G144400, Aqcoe6G146700, Aqcoe6G146800,
Aqcoe6G150100, Aqcoe6G155000, Aqcoe6G157200, Aqcoe6G162000, Aqcoe6G162300, Aqcoe6G176200, Aqcoe6G178400, Aqcoe6G181400, Aqcoe6G181500, Aqcoe6G191400, Aqcoe6G204600, Aqcoe6G206800, Aqcoe6G208000, Aqcoe6G208100, Aqcoe6G211200, Aqcoe6G216900, Aqcoe6G220000, Aqcoe6G220200, Aqcoe6G242200, Aqcoe6G242500, Aqcoe6G242800, Aqcoe6G252600, Aqcoe6G260400, Aqcoe6G262400, Aqcoe6G267200,
Aqcoe6G279200, Aqcoe6G281200, Aqcoe6G287000, Aqcoe6G287400, Aqcoe6G302900, Aqcoe6G314000, Aqcoe6G320600, Aqcoe7G000300, Aqcoe7G007200, Aqcoe7G013700, Aqcoe7G040100, Aqcoe7G048700, Aqcoe7G055500, Aqcoe7G065700, Aqcoe7G073200, Aqcoe7G084900, Aqcoe7G087900, Aqcoe7G090500, Aqcoe7G095300, Aqcoe7G095400, Aqcoe7G098200, Aqcoe7G108000, Aqcoe7G111700, Aqcoe7G153000, Aqcoe7G160900,
Aqcoe7G183500, Aqcoe7G191600, Aqcoe7G198600, Aqcoe7G209300, Aqcoe7G218300, Aqcoe7G240200, Aqcoe7G240600, Aqcoe7G253300, Aqcoe7G256800, Aqcoe7G267600, Aqcoe7G267800, Aqcoe7G274100, Aqcoe7G282600, Aqcoe7G297300, Aqcoe7G305500, Aqcoe7G309100, Aqcoe7G309200, Aqcoe7G312800, Aqcoe7G315500, Aqcoe7G317600, Aqcoe7G339200, Aqcoe7G343900, Aqcoe7G349600, Aqcoe7G353400, Aqcoe7G355300,
Aqcoe7G360800, Aqcoe7G361300, Aqcoe7G374600, Aqcoe7G379800, Aqcoe7G392500, Aqcoe7G400800, Aqcoe7G402600, Aqcoe7G431400
